MapMan bin: Protein biosynthesis > translation initiation > mRNA loading > eIF4F mRNA unwinding complex > component eIF4G
Species: Gossypium hirsutum
Database: MapMan bin assignment (PLAZA 5.0)
Identifier: 17.4.2.3.2
Parent bin: Protein biosynthesis > translation initiation > mRNA loading > eIF4F mRNA unwinding complex

Genes assigned to this bin (9):
- Gohir.D12G101800
- Gohir.D08G161400
- Gohir.D08G039366
- Gohir.D08G039432
- Gohir.A08G140400
- Gohir.D12G102000
- Gohir.A12G098600
- Gohir.A12G099000
- Gohir.A08G028700
